A KEGG organism pathway
Organism: Falco cherrug (Saker falcon) (Eukaryotes > Animals > Birds > Falconiformes)
Genes are placed on KEGG's reference pathway by orthology. The organism may not use every step.

Genes:
* CSNK2A2 (102047766): casein kinase II subunit alpha' [K03097; EC 2.7.11.1]
* 102045929: casein kinase II subunit alpha-like [K03097; EC 2.7.11.1]
* CSNK2A1 (102057085): casein kinase II subunit alpha [K03097; EC 2.7.11.1]
* NOL6 (102046757): LOW QUALITY PROTEIN: nucleolar protein 6 [K14544]
* WDR43 (102053412): WD repeat-containing protein 43 [K14546]
* UTP15 (102056557): U3 small nucleolar RNA-associated protein 15 homolog [K14549]
* HEATR1 (102047278): HEAT repeat-containing protein 1 [K14550]
* WDR75 (102052491): WD repeat-containing protein 75 [K14552]
* UTP18 (102059095): U3 small nucleolar RNA-associated protein 18 homolog [K14553]
* WDR36 (102049899): WD repeat-containing protein 36 isoform X1 [K14554]
* TBL3 (102058851): transducin beta-like protein 3 [K14555]
* WDR3 (102058876): WD repeat-containing protein 3 [K14556]
* UTP6 (102056497): U3 small nucleolar RNA-associated protein 6 homolog [K14557]
* PWP2 (102048019): periodic tryptophan protein 2 homolog [K14558]
* MPHOSPH10 (102058751): U3 small nucleolar ribonucleoprotein protein MPP10 [K14559]
* IMP4 (102058576): U3 small nucleolar ribonucleoprotein protein IMP4 [K14561]
* TCOF1 (102054969): treacle protein [K14562]
* FBL (102058894): rRNA 2'-O-methyltransferase fibrillarin [K14563; EC 2.1.1.-]
* NOP56 (114014859): nucleolar protein 56 [K14564]
* NOP58 (102046249): nucleolar protein 58 [K14565]
* SNU13 (102046835): NHP2-like protein 1 [K12845]
* DKC1 (102047580): H/ACA ribonucleoprotein complex subunit DKC1 [K11131; EC 5.4.99.-]
* NHP2 (102048763): H/ACA ribonucleoprotein complex subunit 2 isoform X1 [K11129]
* GAR1 (102049614): H/ACA ribonucleoprotein complex subunit 1 [K11128]
* FCF1 (102056119): rRNA-processing protein FCF1 homolog [K14566]
* UTP14A (102050499): U3 small nucleolar RNA-associated protein 14 homolog A [K14567]
* DROSHA (102055297): ribonuclease 3 isoform X1 [K03685; EC 3.1.26.3]
* EMG1 (102054948): ribosomal RNA small subunit methyltransferase NEP1 [K14568; EC 2.1.1.260]
* BMS1 (102049684): ribosome biogenesis protein BMS1 homolog [K14569]
* NAT10 (102051391): RNA cytidine acetyltransferase [K14521; EC 2.3.1.-]
* RCL1 (102051627): RNA 3'-terminal phosphate cyclase-like protein [K11108]
* POP1 (102052511): ribonucleases P/MRP protein subunit POP1 [K01164; EC 3.1.26.5]
* RPP38 (102050254): ribonuclease P protein subunit p38 [K14523; EC 3.1.26.5]
* POP4 (102059086): ribonuclease P protein subunit p29 [K03538; EC 3.1.26.5]
* POP5 (102056174): LOW QUALITY PROTEIN: ribonuclease P/MRP protein subunit POP5 [K03537; EC 3.1.26.5]
* RPP25 (102048419): ribonuclease P protein subunit p25 [K14525; EC 3.1.26.5]
* RPP25L (114014213): ribonuclease P protein subunit p25-like protein [K14525; EC 3.1.26.5]
* RPP30 (102059668): ribonuclease P protein subunit p30 [K03539; EC 3.1.26.5]
* RPP40 (102056308): ribonuclease P protein subunit p40 [K14530; EC 3.1.26.5]
* REXO1 (102051914): RNA exonuclease 1 homolog isoform X1 [K14570; EC 3.1.-.-]
* REXO5 (102052956): RNA exonuclease 5 [K14570; EC 3.1.-.-]
* REXO2 (102058890): oligoribonuclease, mitochondrial [K13288; EC 3.1.-.-]
* XRN1 (102053827): 5'-3' exoribonuclease 1 isoform X1 [K12618; EC 3.1.13.-]
* XRN2 (102053601): 5'-3' exoribonuclease 2 [K12619; EC 3.1.13.-]
* GTPBP4 (102045705): nucleolar GTP-binding protein 1 [K06943]
* GNL2 (102058321): nucleolar GTP-binding protein 2 [K14537]
* GNL3 (102051519): guanine nucleotide-binding protein-like 3 [K14538]
* NVL (102047915): nuclear valosin-containing protein-like [K14571]
* MDN1 (102059333): midasin isoform X1 [K14572]
* RBM28 (102049081): RNA-binding protein 28 [K14573]
* NOB1 (102056984): RNA-binding protein NOB1 [K11883]
* RAN (102059089): GTP-binding nuclear protein Ran [K07936]
* XPO1 (102055517): exportin-1 isoform X1 [K14290]
* NMD3 (102047181): 60S ribosomal export protein NMD3 [K07562]
* 102055536: nuclear RNA export factor 1-like [K14284]
* NXT2 (102050274): NTF2-related export protein 2 [K14285]
* EIF6 (102052638): eukaryotic translation initiation factor 6 [K03264]
* SBDS (102052153): ribosome maturation protein SBDS [K14574]
* EFL1 (102055018): elongation factor-like GTPase 1 isoform X1 [K14536; EC 3.6.5.-]
* LSG1 (102047545): large subunit GTPase 1 homolog [K14539; EC 3.6.1.-]
* AFG2A (102054906): ATPase family protein 2 homolog isoform X1 [K14575]
* AK6 (102048219): adenylate kinase isoenzyme 6 [K18532; EC 2.7.4.3]
* RIOK1 (102056650): serine/threonine-protein kinase RIO1 [K07178; EC 2.7.11.1]
* RIOK2 (102053606): serine/threonine-protein kinase RIO2 isoform X1 [K07179; EC 2.7.11.1]
* 114014278: 18S ribosomal RNA [K01979]
* 114015536: 5.8S ribosomal RNA [K01986]
* 114016526: 5S ribosomal RNA [K01981]
* 114018131: small nucleolar RNA U3 [K14483]

Name of this pathway: Ribosome biogenesis in eukaryotes - Falco cherrug (Saker falcon)
KEGG pathway fch03008
Class: Genetic Information Processing > Translation
